Photosynthesis > photophosphorylation > photosystem II > PS-II complex > oxygen-evolving center (OEC) extrinsic components > component OEC33/PsbO
Asparagus officinalis, MapMan bin assignment (PLAZA 5.0)

Identifier: 1.1.1.2.2.1
Parent bin: Photosynthesis > photophosphorylation > photosystem II > PS-II complex > oxygen-evolving center (OEC) extrinsic components

Genes assigned to this bin (1):
- evm.TU.AsparagusV1_01.3193.V1.1
